Pentose phosphate pathway in Methanothermococcus okinawensis IH1

Class: Carbohydrate degradation. Proteins placed by automatic annotation (unreviewed entries).

Sub-pathway: D-ribose 5-phosphate from D-ribulose 5-phosphate (non-oxidative stage)
Step 1 of 1: ribose-5-phosphate isomerase (EC 5.3.1.6). Genes: rpiA (Metok_0401, F8AKY5)
  aldehydo-D-ribose 5-phosphate = D-ribulose 5-phosphate [RHEA:14657]

Sub-pathway: D-glyceraldehyde 3-phosphate and beta-D-fructose 6-phosphate from D-ribose 5-phosphate and D-xylulose 5-phosphate (non-oxidative stage)
Step 2 of 3: transaldolase (EC 2.2.1.2). Genes: tal (Metok_0228, F8ANF4)
  D-sedoheptulose 7-phosphate + D-glyceraldehyde 3-phosphate = D-erythrose 4-phosphate + beta-D-fructose 6-phosphate [RHEA:17053]
